# Styrene degradation - Trichormus variabilis
KEGG pathway ava00643
Organism: Trichormus variabilis (Prokaryotes > Bacteria > Cyanobacteriota > Trichormus)
Genes are placed on KEGG's reference pathway by orthology. The organism may not use every step.
Class: Metabolism > Xenobiotics biodegradation and metabolism

[Reactions]
Acrylamide => Acrylic acid. Acrylic acid + Ammonia <=> Acrylamide + H2O (R05551, EC 3.5.1.4). Catalysed by amidase: Ava_4525.
2-Phenylacetamide => Phenylacetic acid. 2-Phenylacetamide + H2O <=> Phenylacetic acid + Ammonia (R02540, EC 3.5.1.4). Catalysed by amidase: Ava_4525.
